Adenosylcobalamin biosynthesis in Billgrantia gudaonensis

Class: Cofactor biosynthesis. Proteins placed by automatic annotation (unreviewed entries).

Sub-pathway: adenosylcobalamin from cob(II)yrinate a,c-diamide
Step 2 of 7: corrinoid adenosyltransferase (EC 2.5.1.17). Genes: SAMN04487954_109153 (A0A1G8XUF3)
  2 cob(II)alamin + reduced [electron-transfer flavoprotein] + 2 ATP = 2 adenosylcob(III)alamin + 2 triphosphate + oxidized [electron-transfer flavoprotein] + 3 H(+) [RHEA:28671]
  2 cob(II)yrinate a,c diamide + reduced [electron-transfer flavoprotein] + 2 ATP = 2 adenosylcob(III)yrinate a,c-diamide + 2 triphosphate + oxidized [electron-transfer flavoprotein] + 3 H(+) [RHEA:11528]
Step 5 of 7: adenosylcobinamide-phosphate guanylyltransferase (EC 2.7.7.62); adenosylcobinamide kinase (EC 2.7.1.156). Genes: SAMN04487954_109160 (A0A1G8XV77)
  adenosylcob(III)inamide phosphate + GTP + H(+) = adenosylcob(III)inamide-GDP + diphosphate [RHEA:22712]
  adenosylcob(III)inamide + GTP = adenosylcob(III)inamide phosphate + GDP + H(+) [RHEA:15765]
  adenosylcob(III)inamide + ATP = adenosylcob(III)inamide phosphate + ADP + H(+) [RHEA:15769]
Step 5 of 7: adenosylcobinamide-phosphate guanylyltransferase (EC 2.7.7.62); adenosylcobinamide kinase (EC 2.7.1.156). Genes: SAMN04487954_109163 (A0A1G8XXI5)
  adenosylcob(III)inamide phosphate + GTP + H(+) = adenosylcob(III)inamide-GDP + diphosphate [RHEA:22712]
  adenosylcob(III)inamide + ATP = adenosylcob(III)inamide phosphate + ADP + H(+) [RHEA:15769]
  adenosylcob(III)inamide + GTP = adenosylcob(III)inamide phosphate + GDP + H(+) [RHEA:15765]
Step 7 of 7: adenosylcobinamide-GDP ribazoletransferase (EC 2.7.8.26). Genes: cobS (SAMN04487954_109162, A0A1G8XWA3)
  alpha-ribazole 5'-phosphate + adenosylcob(III)inamide-GDP = adenosylcob(III)alamin 5'-phosphate + GMP + H(+) [RHEA:23560]
  alpha-ribazole + adenosylcob(III)inamide-GDP = adenosylcob(III)alamin + GMP + H(+) [RHEA:16049]

Not placed at a step:
Other members. Genes: cobQ (SAMN04487954_109152, A0A1G8XU86), cobD (SAMN04487954_109165, A0A1G8XVH0)
